MapMan bin: RNA processing > organelle machinery > RNA modification > C-to-U RNA editing > PPR-type RNA editing factor activities > RNA editing factor (REME1)
Species: Populus trichocarpa
Database: MapMan bin assignment (PLAZA 5.0)
Identifier: 16.11.3.3.4.23
Parent bin: RNA processing > organelle machinery > RNA modification > C-to-U RNA editing > PPR-type RNA editing factor activities

Genes assigned to this bin (1):
- LOC18098168 (pentatricopeptide repeat-containing protein At2g03880, mitochondrial)
